Xrn2
Organism: Mus musculus (translated from human by orthology)
Identifier: Q9DBR1
Protein name: 5'-3' exoribonuclease 2

Regulation collected from pathway and interaction resources:
1. Cdk7 (Cyclin-dependent kinase 7) activates Xrn2 [PhosphoSite, SIGNOR, iPTMnet; PMID 26728557]
2. Cdk9 (Cyclin-dependent kinase 9) activates Xrn2 [PhosphoSite, SIGNOR, iPTMnet; PMID 26728557]
3. Gm28043 activates Xrn2 [SIGNOR; PMID 37697435]
4. Rnf8 (E3 ubiquitin-protein ligase RNF8) activates Xrn2 [SIGNOR; PMID 37697435]
5. Signalling regulators without a cited paper, each acts on Xrn2: Mapk1 [iPTMnet]
6. Ar (Androgen receptor) regulates transcription of Xrn2 [HTRIdb; PMID 20610535]
7. Foxp3 (Forkhead box protein P3) regulates transcription of Xrn2 [HTRIdb; PMID 20554955]
8. Phosphorylation at Thr439 by Cdk7 [PhosphoSite, SIGNOR; PMID 26728557]; Cdk9 [PhosphoSite, SIGNOR; PMID 26728557]; Mapk1 [PhosphoSite]
9. Binding partners, no direction known: Cdkn2aip [HINT, IntAct; PMID 26496610, 33961781, 34591612]; Cdkn2aipnl [HINT, IntAct; PMID 26496610, 26779609, 33961781, 34591612]; Comt [HPRD, SPIKE; PMID 15231747, 16189514]; Disc1 [IntAct, SPIKE; PMID 17043677, 31413325, 17145710]; Dxo [HPRD, SPIKE; PMID 15231747, 16189514]; Eef1a1 [HPRD, SPIKE; PMID 15231747, 16189514]; Eif3l [HPRD, SPIKE; PMID 15231747, 16189514]; Eif5a [HPRD, SPIKE; PMID 15231747, 16189514]; Eif6 [HPRD, SPIKE; PMID 15231747, 16189514]; Exosc10 [HPRD, SPIKE; PMID 15231747, 17145710]; Exosc8 [HPRD, SPIKE; PMID 15231747, 17145710]; Lsm3 [HPRD, SPIKE; PMID 15231747, 16189514]; Mocs3 [HPRD, SPIKE; PMID 15231747, 16189514]; Psma3 [HPRD, SPIKE; PMID 15231747, 16713569]; Tardbp [HPRD, IntAct, Lit-BM-17, SPIKE; PMID 15231747, 32814053, 20020773, 16189514]; Tiparp [HPRD, SPIKE; PMID 15231747, 17145710]; Tollip [HPRD, SPIKE; PMID 15231747, 16713569]